MapMan bin: Lipid metabolism > lipid degradation > phospholipase activities > phospholipase D activities > phospholipase D (PLD-beta/gamma)
Species: Spirodela polyrhiza
Database: MapMan bin assignment (PLAZA 5.0)
Identifier: 5.7.2.4.2
Parent bin: Lipid metabolism > lipid degradation > phospholipase activities > phospholipase D activities

Genes assigned to this bin (1):
- Spipo1G0095200
